One subsystem of Flavobacteria_sp._BBFL7_SEED_model (yw595/SEED), a genome-scale metabolic model of Flavobacteria bacterium BBFL7: 3 reactions and 1 gene.
The model file names no subsystems; reactions are grouped by the subsystem or pathway that their identifiers have in BiGG, VMH, KEGG or MetaCyc, so a group may be only a fragment of its pathway.

1. Propanoate:CoA ligase (AMP-forming), EC 6.2.1.1
   PPi + Propionyladenylate -> ATP + H+ + Propionate  (cytosol)
   Genes: peg.1817

2. Propanoate:CoA ligase (ADP-forming), EC 6.2.1.13
   ATP + CoA + Propionate <-> ADP + Phosphate + Propionyl-CoA  (cytosol)
   Genes: peg.1817

3. Propinol adenylate:CoA ligase (AMP-forming), EC 6.2.1.1
   CoA + Propionyladenylate -> AMP + Propionyl-CoA  (cytosol)
   Genes: peg.1817

Subsystem: Propanoate metabolism